Monobactam biosynthesis - Ensifer adhaerens OV14
KEGG pathway ead00261
Organism: Ensifer adhaerens OV14 (Prokaryotes > Bacteria > Alphaproteobacteria > Ensifer)
Derived from the reference map by orthology, which does not show that the pathway is active here.
Class: Metabolism > Biosynthesis of other secondary metabolites

[Reactions]
* L-Aspartate => 4-Phospho-L-aspartate. ATP + L-Aspartate <=> ADP + 4-Phospho-L-aspartate (R00480, EC 2.7.2.4). Catalysed by aspartate kinase: lysC (OV14_0005).
* Sulfate => Adenylyl sulfate. ATP + Sulfate <=> Diphosphate + Adenylyl sulfate (R00529, EC 2.7.7.4). Catalysed by bifunctional enzyme CysN/CysC: nodQ (OV14_b1343); sulfate adenylyltransferase subunit 1: cysN (OV14_1902); sulfate adenylyltransferase subunit 2: cysD (OV14_1903), nodP (OV14_b1344).
* Pyruvate + L-Aspartate 4-semialdehyde => (2S,4S)-4-Hydroxy-2,3,4,5-tetrahydrodipicolinate. L-Aspartate 4-semialdehyde + Pyruvate <=> (2S,4S)-4-Hydroxy-2,3,4,5-tetrahydrodipicolinate + H2O (R10147, EC 4.3.3.7). Catalysed by 4-hydroxy-tetrahydrodipicolinate synthase: dapA (OV14_b0341), dapA (OV14_a1703), dapA (OV14_a1737), dapA (OV14_0327), OV14_b0574, dapA (OV14_2083).
* (2S,4S)-4-Hydroxy-2,3,4,5-tetrahydrodipicolinate => 2,3,4,5-Tetrahydrodipicolinate. 2,3,4,5-Tetrahydrodipicolinate + NAD+ + H2O <=> (2S,4S)-4-Hydroxy-2,3,4,5-tetrahydrodipicolinate + NADH + H+ (R04198, EC 1.17.1.8). Catalysed by 4-hydroxy-tetrahydrodipicolinate reductase: dapB (OV14_1000).
* (2S,4S)-4-Hydroxy-2,3,4,5-tetrahydrodipicolinate => 2,3,4,5-Tetrahydrodipicolinate. 2,3,4,5-Tetrahydrodipicolinate + NADP+ + H2O <=> (2S,4S)-4-Hydroxy-2,3,4,5-tetrahydrodipicolinate + NADPH + H+ (R04199, EC 1.17.1.8). Catalysed by 4-hydroxy-tetrahydrodipicolinate reductase: dapB.

[Other genes on the map]
* OV14_0847: aspartate-semialdehyde dehydrogenase [K00133; EC 1.2.1.11]
